# Propanoate Metabolism (SMP0447247, PW464000)

Organism: Parabacteroides sp. D13
Category: Metabolite Pathway / Metabolic
Propagated by homology from SMP0000957

## Description
Starting from L-threonine, this compound is deaminated through a threonine deaminase resulting in a hydrogen ion, a water molecule and a (2z)-2-aminobut-2-enoate. The latter compound then isomerizes to a 2-iminobutanoate, This compound then reacts spontaneously with hydrogen ion and a water molecule resulting in a ammonium and a 2-Ketobutyric acid. The latter compound interacts with CoA through a pyruvate formate-lyase / 2-ketobutyrate formate-lyase resulting in a formic acid and a propionyl-CoA. Propionyl-CoA can then be processed either into a 2-methylcitric acid or into a propanoyl phosphate. Propionyl-CoA interacts with oxalacetic acid and a water molecule through a 2-methylcitrate synthase resulting in a hydrogen ion, a CoA and a 2-Methylcitric acid.The latter compound is dehydrated through a 2-methylcitrate dehydratase resulting in a water molecule and cis-2-methylaconitate. The latter compound is then dehydrated by a bifunctional aconitate hydratase 2 and 2-methylisocitrate dehydratase resulting in a water molecule and methylisocitric acid. The latter compound is then processed by 2-methylisocitrate lyase resulting in a release of succinic acid and pyruvic acid. Succinic acid can then interact with a propionyl-CoA through a propionyl-CoA:succinate CoA transferase resulting in a propionic acid and a succinyl CoA. Succinyl-CoA is then isomerized through a methylmalonyl-CoA mutase resulting in a methylmalonyl-CoA. This compound is then decarboxylated through a methylmalonyl-CoA decarboxylase resulting in a release of Carbon dioxide and Propionyl-CoA. Propionyl-CoA interacts with a phosphate through a phosphate acetyltransferase / phosphate propionyltransferase resulting in a CoA and a propanoyl phosphate. Propionyl-CoA can react with a phosphate through a phosphate acetyltransferase / phosphate propionyltransferase resulting in a CoA and a propanoyl phosphate. The latter compound is then dephosphorylated through a ADP driven acetate kinase/propionate kinase protein complex resulting in an ATP and Propionic acid. Propionic acid can be processed by a reaction with CoA through a ATP-driven propionyl-CoA synthetase resulting in a pyrophosphate, an AMP and a propionyl-CoA.

## Proteins
Citrate synthase; 3-isopropylmalate dehydratase; Methylmalonyl-CoA mutase; Acetate kinase; Phosphate acetyltransferase; Pyruvate dehydrogenase

## Genes in the diagram
HMPREF0619_03857, HMPREF0619_02633, HMPREF0619_01795, HMPREF0619_03248, leuC, HMPREF0619_00036, mutA, menB, HMPREF0619_02789, ackA, pta, HMPREF0619_01498, ilvA

## Compounds and other labels in the diagram
 (2Z)-2-aminobut-2-enoate; 2-iminobutanoate; 2-Ketobutyric acid; 2-Methylcitric acid; 3-isopropylmalate dehydratase; 4Fe-4S; Adenosine diphosphate; Adenosine monophosphate; Adenosine triphosphate; Adenosylcobalamin; Ammonium; Carbon dioxide; cis-2-Methylaconitate; Coenzyme A; Formic acid; Hydrogen Ion; L-Threonine; Magnesium; Methylisocitric acid; Methylmalonyl-CoA; Oxalacetic acid; Phosphate; propanoyl phosphate; Propionic acid; Propionyl-CoA; Protein; Pyrophosphate; Pyruvic acid; Succinate; Succinic acid; Succinyl-CoA; Water

## Reactions among these elements
1.  (2Z)-2-aminobut-2-enoate => 2-iminobutanoate
2. 2-iminobutanoate + Water + Hydrogen Ion => Ammonium + 2-Ketobutyric acid
3. Adenosine diphosphate + propanoyl phosphate => Adenosine triphosphate + Propionic acid; catalyst: acetate kinase
4. Succinyl-CoA => Methylmalonyl-CoA; catalyst: methylmalonyl-CoA mutase